A KEGG organism pathway
Organism: Streptococcus parapneumoniae (Prokaryotes > Bacteria > Bacilli > Streptococcus)
The steps and any description are KEGG's general ones. This genome's genes are matched to them by orthology.
Only part of this genome's gene assignments is listed here.

Genes:
* nanA (SP4011_05350): sialidase-1 [K01186; EC 3.2.1.18]

The pathway described above: Lysosome - Streptococcus parapneumoniae
KEGG pathway spam04142
Class: Cellular Processes > Transport and catabolism

Lysosomes are membrane-delimited organelles in animal cells serving as the cell's main digestive compartment to which all sorts of macromolecules are delivered for degradation. They contain more than 40 hydrolases in an acidic environment (pH of about 5). After synthesis in the ER, lysosomal enzymes are decorated with mannose-6-phosphate residues, which are recognized by mannose-6-phosphate receptors in the trans-Golgi network. They are packaged into clathrin-coated vesicles and are transported to late endosomes. Substances for digestion are acquired by the lysosomes via a series of processes including endocytosis, phagocytosis, and autophagy.
